Carbohydrate-active enzymes of one genome, by CAZy family (locus or protein name [GenBank protein]).
Glycoside Hydrolases (GH) in 30 proteins; GlycosylTransferases (GT) in 37 proteins; Polysaccharide Lyases (PL) in 1 proteins; Carbohydrate Esterases (CE) in 3 proteins; Carbohydrate-Binding Modules (CBM) in 8 proteins

GH3
  NVV94_18355 (NagZ) [UVJ46595.1]
  NVV94_04865 (BglX) [UVJ44918.1]
  NVV94_21610 (BglX) [UVJ43139.1]
GH8
  NVV94_00620 (BcsZ) [UVJ46434.1]
GH13
  NVV94_16735 [UVJ46578.1]
  NVV94_16700 [UVJ42280.1]
  NVV94_16730 (TreS) [UVJ42285.1]
GH17
  NVV94_19840 [UVJ42826.1]
GH17+GT2
  NVV94_06025 [UVJ45139.1]
GH19
  NVV94_13345 [UVJ46418.1]
  NVV94_08355 [UVJ45555.1]
GH23
  NVV94_11530 [UVJ46109.1]
  NVV94_14665 [UVJ41937.1]
  NVV94_17595 [UVJ42438.1]
  NVV94_05525 (MltF) [UVJ45041.1]
  NVV94_18425 [UVJ42583.1]
GH23+CBM50+CBM50
  NVV94_17250 [UVJ42378.1]
GH33
  NVV94_16450 [UVJ42231.1]
GH50
  NVV94_20870 [UVJ43009.1]
GH73
  NVV94_07595 (FlgJ) [UVJ45414.1]
GH77
  NVV94_16695 (MalQ) [UVJ42279.1]
GH102
  NVV94_25000 [UVJ43746.1]
GH103
  NVV94_23350 [UVJ43453.1]
  NVV94_23380 (MltB) [UVJ43459.1]
GH186
  NVV94_01755 [UVJ46444.1]
GHnc
  NVV94_19065 (MltG) [UVJ42694.1]
  NVV94_23375 [UVJ43458.1]
GT2
  NVV94_01760 (MdoH) [UVJ44362.1]
  NVV94_07645 [UVJ45424.1]
  NVV94_02220 [UVJ44444.1]
  NVV94_00630 (BcsA) [UVJ44159.1]
  NVV94_14085 [UVJ41844.1]
  NVV94_13480 [UVJ41728.1]
  NVV94_04725 (Alg8) [UVJ44892.1]
  NVV94_14090 [UVJ41845.1]
GT2+GT2
  NVV94_07610 [UVJ45417.1]
GT4
  NVV94_02195 [UVJ46450.1]
  NVV94_18460 [UVJ42590.1]
  NVV94_19625 [UVJ42788.1]
  NVV94_14075 [UVJ41842.1]
  NVV94_02165 [UVJ44435.1]
  NVV94_02215 [UVJ44443.1]
  NVV94_04425 [UVJ44840.1]
  NVV94_19635 [UVJ42790.1]
  NVV94_21775 [UVJ43168.1]
GT5
  NVV94_16685 (GlgA) [UVJ42277.1]
GT9
  NVV94_02155 (WaaF) [UVJ44433.1]
  NVV94_02160 (WaaC) [UVJ44434.1]
GT19
  NVV94_06135 (LpxB) [UVJ45159.1]
GT28
  NVV94_22145 (MurG) [UVJ43239.1]
GT30
  NVV94_02270 (WaaA) [UVJ44454.1]
GT35
  NVV94_01650 [UVJ44344.1]
GT51
  NVV94_01940 [UVJ46446.1]
  NVV94_02905 (PbpC) [UVJ46456.1]
  NVV94_25230 (MtgA) [UVJ46669.1]
  NVV94_03985 (MrcB) [UVJ44764.1]
GT104
  NVV94_19330 (EarP) [UVJ42736.1]
GT119
  NVV94_23385 (RodA) [UVJ46647.1]
  NVV94_22150 (FtsW) [UVJ46630.1]
GT121
  NVV94_02230 [UVJ44446.1]
  NVV94_14080 [UVJ41843.1]
GTnc
  NVV94_11385 (NrfB) [UVJ46085.1]
  NVV94_11355 [UVJ46080.1]
PL5
  NVV94_13450 [UVJ41722.1]
CE4
  NVV94_16465 [UVJ42234.1]
  NVV94_08100 (PuuE) [UVJ45507.1]
CE11
  NVV94_22115 (LpxC) [UVJ43233.1]
CBM48+GH13
  NVV94_16725 (GlgB) [UVJ42284.1]
  NVV94_16690 (TreZ) [UVJ42278.1]
  NVV94_16710 (GlgX) [UVJ42282.1]
CBM50
  NVV94_10655 [UVJ45955.1]
  NVV94_02415 [UVJ44482.1]
  NVV94_01195 (LysM) [UVJ44262.1]
  NVV94_06220 [UVJ45175.1]

The entry described above is Pseudomonas sp. LS1212.